Organism: Micromonospora deserti. Proteins placed by automatic annotation (unreviewed entries).

Sub-pathway: (S)-dihydroorotate from bicarbonate
Step 1 of 3: carbamoyl-phosphate synthase (glutamine-hydrolyzing) (EC 6.3.5.5); glutaminase (EC 3.5.1.2). Genes: carA (C1I99_23955, A0A2W2BUP0)
  hydrogencarbonate + L-glutamine + 2 ATP + H2O = carbamoyl phosphate + L-glutamate + 2 ADP + phosphate + 2 H(+) [RHEA:18633]
  L-glutamine + H2O = L-glutamate + NH4(+) [RHEA:15889]
Step 1 of 3: carbamoyl-phosphate synthase (glutamine-hydrolyzing) (EC 6.3.5.5); carbamoyl-phosphate synthase (ammonia) (EC 6.3.4.16). Genes: carB (C1I99_23960, A0A2W2BY02)
  hydrogencarbonate + L-glutamine + 2 ATP + H2O = carbamoyl phosphate + L-glutamate + 2 ADP + phosphate + 2 H(+) [RHEA:18633]
  hydrogencarbonate + NH4(+) + 2 ATP = carbamoyl phosphate + 2 ADP + phosphate + 2 H(+) [RHEA:18029]
Step 2 of 3: aspartate carbamoyltransferase (EC 2.1.3.2). Genes: pyrB (C1I99_23945, A0A2W2CRR0)
  carbamoyl phosphate + L-aspartate = N-carbamoyl-L-aspartate + phosphate + H(+) [RHEA:20013]
Step 3 of 3: dihydroorotase (EC 3.5.2.3). Genes: pyrC (C1I99_23950, A0A2W2BZE0)
  (S)-dihydroorotate + H2O = N-carbamoyl-L-aspartate + H(+) [RHEA:24296]

Sub-pathway: orotate from (S)-dihydroorotate (quinone route)
Step 1 of 1: dihydroorotate dehydrogenase (quinone) (EC 1.3.5.2). Genes: pyrD (C1I99_23965, A0A2W2DE99)
  (S)-dihydroorotate + a quinone = orotate + a quinol [RHEA:30187]

Sub-pathway: UMP from orotate
Step 1 of 2: orotate phosphoribosyltransferase (EC 2.4.2.10). Genes: pyrE (C1I99_23750, A0A2W2D1R6)
  orotidine 5'-phosphate + diphosphate = orotate + 5-phospho-alpha-D-ribose 1-diphosphate [RHEA:10380]
Step 2 of 2: orotidine-5'-phosphate decarboxylase (EC 4.1.1.23). Genes: pyrF (C1I99_11900, A0A2W2D6A5)
  orotidine 5'-phosphate + H(+) = UMP + CO2 [RHEA:11596]

Pathway: UMP biosynthesis via de novo pathway (pyrimidine metabolism) in Micromonospora deserti.
